# Secondary metabolism > phenolics > flavonoid biosynthesis > anthocyanidins > leucoanthocyanidin reductase

Organism: Lupinus albus
Source: MapMan bin assignment (PLAZA 5.0)

Genes assigned to this bin (1):
- Lalb_Chr17g0341871

Identifier: 9.2.2.10.4
Parent bin: Secondary metabolism > phenolics > flavonoid biosynthesis > anthocyanidins
